One subsystem of EMBL GEMs Paenibacillus catalpae CGMCC 1 10784, a genome-scale metabolic model of Paenibacillus catalpae CGMCC 1 10784: 3 reactions and 4 genes.
The model file names no subsystems; reactions are grouped by the subsystem or pathway that their identifiers have in BiGG, VMH, KEGG or MetaCyc, so a group may be only a fragment of its pathway.

- H+ + NADPH + Succinic semialdehyde <=> Gamma-hydroxybutyrate + NADP+ in the cytosol. Gamma-hydroxybutyrate dehydrogenase (NADPH) (EC 1.1.1.-, 1.1.1.), encoded by WP_091186593.1.
- Butanoyl-CoA <=> Isobutyryl-CoA in the cytosol. Isobutyryl-CoA mutase (EC 5.4.99.13), no gene assigned.
- Myo-Inositol + NAD+ => H+ + NADH + 2-Inosose in the cytosol. Inositol 2-dehydrogenase (EC 1.1.1.18), encoded by WP_091184255.1 or WP_091185160.1 or WP_091187743.1.

Subsystem: Central Metabolism